A KEGG organism pathway
Organism: Stereum hirsutum (Eukaryotes > Fungi > Basidiomycetes > Agaricomycetes)
Genes are placed on KEGG's reference pathway by orthology. The organism may not use every step.

[Genes]
STEHIDRAFT_165837: ribonuclease H-like protein [K03469; EC 3.1.26.4]
STEHIDRAFT_41936: hypothetical protein [K03469; EC 3.1.26.4]
STEHIDRAFT_50330: ribonuclease H-like protein [K03469; EC 3.1.26.4]
STEHIDRAFT_62782: ribonuclease H-like protein [K03469; EC 3.1.26.4]
STEHIDRAFT_118880: replication factor-a protein [K07466]
STEHIDRAFT_85415: proliferating cell nuclear antigen [K04802]
STEHIDRAFT_103887: PIN domain-like protein [K04799; EC 3.1.-.-]
STEHIDRAFT_83675: ATP-dependent DNA ligase [K10747; EC 6.5.1.1, 6.5.1.6, 6.5.1.7]
STEHIDRAFT_57444: DNA polymerase alpha catalytic subunit [K02320; EC 2.7.7.7]
STEHIDRAFT_157402: DNA polymerase alpha subunit
STEHIDRAFT_74940: prim-pol domain-containing protein [K02684; EC 2.7.7.102]
STEHIDRAFT_74677: DNA primase large subunit [K02685]
STEHIDRAFT_79581: hypothetical protein [K02327; EC 2.7.7.7]
STEHIDRAFT_154278: hypothetical protein [K02328]
STEHIDRAFT_144769: hypothetical protein [K03504]
STEHIDRAFT_150559: hypothetical protein [K03505]
STEHIDRAFT_170222: DUF1744-domain-containing protein [K02324; EC 2.7.7.7]
STEHIDRAFT_57281: DNA polymerase epsilon subunit
STEHIDRAFT_34350: histone-fold-containing protein [K03506; EC 2.7.7.7]
STEHIDRAFT_62834: hypothetical protein [K03506; EC 2.7.7.7]
STEHIDRAFT_150802: MCM-domain-containing protein [K02540; EC 5.6.2.3]
STEHIDRAFT_117874: ATP dependent DNA helicase [K02541; EC 5.6.2.3]
STEHIDRAFT_146881: MCM-domain-containing protein [K02212; EC 5.6.2.3]
STEHIDRAFT_83623: MCM-domain-containing protein [K02209; EC 5.6.2.3]
STEHIDRAFT_138475: mis5 protein [K02542; EC 5.6.2.3]
STEHIDRAFT_75061: minichromosome maintenance protein mcm7p [K02210; EC 5.6.2.3]
STEHIDRAFT_74612: replication protein
STEHIDRAFT_154823: replication factor
STEHIDRAFT_98859: DNA replication factor

The pathway described above: DNA replication - Stereum hirsutum
KEGG pathway shs03030
Class: Genetic Information Processing > Replication and repair
